Araha.12210s0015 targets
Arabidopsis halleri, PlantRegMap

Method: promoter scan with the factor's binding motif, no further support

Genes with the motif in their promoter (164):
Araha.0146s0001, Araha.0188s0001, Araha.0201s0006, Araha.0214s0001, Araha.0276s0003, Araha.0602s0023, Araha.0620s0001, Araha.10136s0004, Araha.10429s0002, Araha.10440s0002, Araha.10539s0005, Araha.10590s0008, Araha.10772s0007, Araha.10772s0008, Araha.10835s0003, Araha.10896s0006, Araha.11116s0002, Araha.11348s0005, Araha.1135s0013, Araha.1138s0026, Araha.11581s0001, Araha.11831s0001, Araha.12255s0001, Araha.12521s0003, Araha.12732s0028,
Araha.12798s0019, Araha.12798s0020, Araha.13116s0004, Araha.1329s0006, Araha.13375s0001, Araha.13385s0001, Araha.1373s0012, Araha.13804s0004, Araha.1382s0001, Araha.14782s0005, Araha.14940s0001, Araha.15242s0003, Araha.15719s0005, Araha.16049s0004, Araha.16804s0006, Araha.16804s0009, Araha.17306s0004, Araha.17420s0010, Araha.17470s0010, Araha.17470s0011, Araha.17534s0004, Araha.17548s0004, Araha.17959s0001, Araha.18064s0003, Araha.18545s0003,
Araha.18545s0007, Araha.1857s0003, Araha.18993s0002, Araha.19350s0006, Araha.1971s0013, Araha.1975s0004, Araha.20073s0007, Araha.20125s0001, Araha.20357s0001, Araha.20405s0003, Araha.20800s0005, Araha.21141s0001, Araha.21743s0001, Araha.21866s0003, Araha.21866s0004, Araha.22350s0003, Araha.2249s0004, Araha.22650s0013, Araha.23046s0002, Araha.2363s0009, Araha.2407s0002, Araha.24523s0001, Araha.24747s0001, Araha.2474s0008, Araha.25182s0002,
Araha.2549s0002, Araha.2578s0004, Araha.25896s0003, Araha.2594s0006, Araha.26186s0001, Araha.26259s0001, Araha.26667s0004, Araha.2699s0003, Araha.2699s0017, Araha.2759s0004, Araha.2765s0002, Araha.2782s0004, Araha.28159s0001, Araha.28220s0001, Araha.28616s0001, Araha.29413s0010, Araha.29475s0002, Araha.29752s0005, Araha.2977s0001, Araha.30133s0003, Araha.30972s0001, Araha.3111s0003, Araha.31151s0001, Araha.32924s0005, Araha.3367s0001,
Araha.3403s0034, Araha.34602s0001, Araha.3578s0008, Araha.36547s0001, Araha.36619s0001, Araha.3685s0002, Araha.3696s0015, Araha.37337s0003, Araha.38159s0002, Araha.4056s0023, Araha.42531s0006, Araha.4353s0013, Araha.4504s0001, Araha.4583s0006, Araha.4619s0002, Araha.4619s0003, Araha.47708s0005, Araha.4827s0001, Araha.5052s0010, Araha.5052s0018, Araha.5259s0005, Araha.5264s0001, Araha.5273s0001, Araha.53282s0001, Araha.53434s0001,
Araha.54171s0002, Araha.5534s0005, Araha.5541s0004, Araha.5597s0005, Araha.5618s0005, Araha.5686s0005, Araha.5953s0007, Araha.61402s0001, Araha.6257s0014, Araha.62690s0001, Araha.6339s0003, Araha.6339s0004, Araha.6396s0009, Araha.65170s0001, Araha.65472s0002, Araha.6740s0009, Araha.6742s0003, Araha.6841s0004, Araha.6900s0006, Araha.7206s0003, Araha.7363s0009, Araha.7406s0010, Araha.7438s0007, Araha.7500s0001, Araha.7517s0014,
Araha.7575s0009, Araha.7767s0015, Araha.7955s0005, Araha.8220s0002, Araha.8306s0021, Araha.8600s0008, Araha.8671s0004, Araha.9087s0012, Araha.9182s0011, Araha.9197s0002, Araha.9544s0006, Araha.9836s0007, Araha.9836s0008, Araha.9941s0004
